A KEGG organism pathway
Organism: Arthrobacter jiangjiafuii (Prokaryotes > Bacteria > Actinomycetota > Arthrobacter)
Projected from a reference pathway through KEGG orthologs, so not all of it need apply to this organism.

## Genes
  KKR91_01265: single-stranded DNA-binding protein [K03111]
  ssb (KKR91_10910): single-stranded DNA-binding protein [K03111]
  KKR91_16695: single-stranded DNA-binding protein [K03111]
  recF (KKR91_00020): DNA replication/repair protein RecF [K03629]
  recO (KKR91_09900): DNA repair protein RecO [K03584]
  recR (KKR91_01025): recombination mediator RecR [K06187]
  recA (KKR91_05870): recombinase RecA [K03553]
  polA (KKR91_09550): DNA polymerase I [K02335; EC 2.7.7.7]
  ruvA (KKR91_10345): Holliday junction branch migration protein RuvA [K03550]
  ruvB (KKR91_10340): Holliday junction branch migration DNA helicase RuvB [K03551; EC 5.6.2.4]
  ruvC (KKR91_10350): crossover junction endodeoxyribonuclease RuvC [K01159; EC 3.1.21.10]
  recG (KKR91_11340): ATP-dependent DNA helicase RecG [K03655; EC 5.6.2.4]
  dnaE (KKR91_06615): DNA polymerase III subunit alpha [K02337; EC 2.7.7.7]
  dnaN (KKR91_00010): DNA polymerase III subunit beta [K02338; EC 2.7.7.7]
  KKR91_01030: DNA polymerase III subunit gamma and tau [K02343; EC 2.7.7.7]
  holA (KKR91_09985): DNA polymerase III subunit delta [K02340; EC 2.7.7.7]
  KKR91_02325: DNA polymerase III subunit delta' [K02341; EC 2.7.7.7]
  KKR91_03420: hypothetical protein [K02342; EC 2.7.7.7]
  KKR91_11765: exonuclease [K02342; EC 2.7.7.7]
  KKR91_12695: 3'-5' exonuclease [K02342; EC 2.7.7.7]
  KKR91_10110: primosomal protein N' [K04066; EC 5.6.2.4]

The pathway described above: Homologous recombination - Arthrobacter jiangjiafuii
KEGG pathway ajg03440
Class: Genetic Information Processing > Replication and repair
